Exopolysaccharide biosynthesis - Kocuria rosea
KEGG pathway krs00543
Organism: Kocuria rosea (Prokaryotes > Bacteria > Actinomycetota > Kocuria)
The steps and any description are KEGG's general ones. This genome's genes are matched to them by orthology.
Class: Metabolism > Glycan biosynthesis and metabolism

Genes
- EQG70_12690: glycosyltransferase WbuB [K03208]
- EQG70_12685: acetyltransferase [K03818; EC 2.3.1.-]
- EQG70_07115: glycosyltransferase family 4 protein [K02851; EC 2.7.8.33, 2.7.8.35]
- EQG70_08680: glycosyltransferase family 2 protein [K11936; EC 2.4.1.-]
- EQG70_02190: serine acetyltransferase [K00640; EC 2.3.1.30]
- cysE (EQG70_07820): serine O-acetyltransferase [K00640; EC 2.3.1.30]
- EQG70_01835: serine acetyltransferase [K00640; EC 2.3.1.30]
- EQG70_12620: polysaccharide pyruvyl transferase family protein [K13665]
